N-glycan degradation in Penicillium subrubescens

Class: Glycan metabolism. Proteins placed by automatic annotation (unreviewed entries).

Other members. Genes: PENSUB_12847 (A0A1Q5SWQ2), PENSUB_10678 (A0A1Q5T8D8), PENSUB_9829 (A0A1Q5TCE1), PENSUB_6615 (A0A1Q5U096), PENSUB_6458 (A0A1Q5U1V2), PENSUB_6051 (A0A1Q5U4Q7), PENSUB_3177 (A0A1Q5UFT1), PENSUB_2313 (A0A1Q5UI70), PENSUB_1143 (A0A1Q5UKR4), PENSUB_1326 (A0A1Q5UL64), PENSUB_565 (A0A1Q5UMM4), PENSUB_11416 (A0A1Q5UQA4), PENSUB_5892 (A0A1Q5UQS2)
